Sdc2
Organism: Rattus norvegicus (translated from human by orthology)
Modification: phosphorylation
Evidence: text mining, prediction, high-throughput screens or automatic expansion of pathway diagrams; not curated as such by hand; the effect may be indirect

Proteins and sites reported downstream:
Mapk8: Thr183 [NCI-PID; PMID 15936998]; Tyr185 [NCI-PID; PMID 15936998]
Src: Tyr419 [REACH; PMID 22471946]